UMP biosynthesis via de novo pathway in Erysipelothrix larvae

Class: Pyrimidine metabolism. Proteins placed by automatic annotation (unreviewed entries).

Sub-pathway: (S)-dihydroorotate from bicarbonate
Step 1 of 3: carbamoyl-phosphate synthase (glutamine-hydrolyzing) (EC 6.3.5.5); glutaminase (EC 3.5.1.2). Genes: carA (AOC36_07775, A0A120JTT9)
  hydrogencarbonate + L-glutamine + 2 ATP + H2O = carbamoyl phosphate + L-glutamate + 2 ADP + phosphate + 2 H(+) [RHEA:18633]
  L-glutamine + H2O = L-glutamate + NH4(+) [RHEA:15889]
Step 1 of 3: carbamoyl-phosphate synthase (glutamine-hydrolyzing) (EC 6.3.5.5); carbamoyl-phosphate synthase (ammonia) (EC 6.3.4.16). Genes: carB (AOC36_07770, A0A0X8H101)
  hydrogencarbonate + L-glutamine + 2 ATP + H2O = carbamoyl phosphate + L-glutamate + 2 ADP + phosphate + 2 H(+) [RHEA:18633]
  hydrogencarbonate + NH4(+) + 2 ATP = carbamoyl phosphate + 2 ADP + phosphate + 2 H(+) [RHEA:18029]
Step 2 of 3: aspartate carbamoyltransferase (EC 2.1.3.2). Genes: pyrB (AOC36_07785, A0A109UH81)
  carbamoyl phosphate + L-aspartate = N-carbamoyl-L-aspartate + phosphate + H(+) [RHEA:20013]
Step 3 of 3: dihydroorotase (EC 3.5.2.3). Genes: pyrC (AOC36_07780, A0A109UHA8)
  (S)-dihydroorotate + H2O = N-carbamoyl-L-aspartate + H(+) [RHEA:24296]

Sub-pathway: orotate from (S)-dihydroorotate (NAD(+) route)
Step 1 of 1: dihydroorotate dehydrogenase (NAD(+)) (EC 1.3.1.14). Genes: pyrD (AOC36_07760, A0A0X8H0L5)
  (S)-dihydroorotate + NAD(+) = orotate + NADH + H(+) [RHEA:13513]
  (S)-dihydroorotate + A = orotate + AH2 [RHEA:18073]

Sub-pathway: UMP from orotate
Step 1 of 2: orotate phosphoribosyltransferase (EC 2.4.2.10). Genes: pyrE (AOC36_10225, A0A0X8H1W8)
  orotidine 5'-phosphate + diphosphate = orotate + 5-phospho-alpha-D-ribose 1-diphosphate [RHEA:10380]
Step 2 of 2: orotidine-5'-phosphate decarboxylase (EC 4.1.1.23). Genes: pyrF (AOC36_10230, A0A120JTY8)
  orotidine 5'-phosphate + H(+) = UMP + CO2 [RHEA:11596]
